Organism: Marchantia polymorpha
Source: MapMan bin assignment (MapMan store resource 538)

Biosynthesis (6):
mapoly0010s0220, mapoly0032s0124, mapoly0048s0052, mapoly0063s0040, mapoly0127s0005, mapoly1575s0001

Perception and signal transduction (4):
mapoly0034s0017, mapoly0051s0078, mapoly0013s0010, mapoly0035s0062

Transport (12):
mapoly0027s0108, mapoly0027s0111, mapoly0027s0112, mapoly0031s0115, mapoly0037s0014, mapoly0053s0108, mapoly0055s0125, mapoly0075s0052, mapoly0075s0053, mapoly0089s0050, mapoly0092s0043, mapoly0134s0020

MapMan bin: Phytohormone action > auxin
Identifier: 11.2
Parent bin: Phytohormone action
Child terms with annotated genes: Phytohormone action > auxin > biosynthesis (6); Phytohormone action > auxin > perception and signal transduction (4); Phytohormone action > auxin > transport (12)
